Target: Armc10
Organism: Mus musculus (translated from human by orthology)
Identifier: Q9D0L7
Protein name: Armadillo repeat-containing protein 10

Regulation collected from pathway and interaction resources:
- Prkag2 (5'-AMP-activated protein kinase subunit gamma-2) acts on Armc10 [SIGNOR; PMID 30631047]
- Signalling regulators without a cited paper, each acts on Armc10: Prkaa2 [PhosphoSite]
- Phosphorylation at Ser43 by Prkag2 [PhosphoSite, SIGNOR; PMID 30631047]; Prkag1 [PhosphoSite, SIGNOR; PMID 30631047]; Prkag3 [PhosphoSite, SIGNOR; PMID 30631047]; Prkaa1 [PhosphoSite, SIGNOR; PMID 30631047]; Prkab1 [PhosphoSite, SIGNOR; PMID 30631047]; Prkab2 [PhosphoSite, SIGNOR; PMID 30631047]; Prkaa2 [PhosphoSite, SIGNOR; PMID 30631047]